Glycerol degradation via glycerol kinase pathway in Homo sapiens

Class: Polyol metabolism. Proteins placed by automatic annotation (unreviewed entries).

Other members. Genes: A8K8B7, B4DFX4, B4DH54, A0A140VKG0, GK (A0A8I5KXY7)
